A KEGG organism pathway
Organism: Pandoraea fibrosis (Prokaryotes > Bacteria > Betaproteobacteria > Pandoraea)
Projected from a reference pathway through KEGG orthologs, so not all of it need apply to this organism.

## Interactions and regulation (reference wiring, genes placed by orthology)
* Key: -> activation, -| inhibition, => induced expression, =| repressed expression, --- binding, -+- dissociation, ..> indirect effect, -/- lost interaction, ... state change.
* PI93_005640 [fhaB]/PI93_011435 [fhaB] is linked to Glycolipid (relation type not given)

## Genes
* PI93_013535: fimbria/pilus outer membrane usher protein [K07347]
* PI93_014465: fimbria/pilus outer membrane usher protein [K07347]
* PI93_007150: TolC family outer membrane protein [K12340]
* PI93_022065: TolC family protein [K12340]
* pagP (PI93_020360): lipid IV(A) palmitoyltransferase PagP [K12973; EC 2.3.1.251]
* PI93_005640: filamentous hemagglutinin N-terminal domain-containing protein [K15125]
* PI93_011435: filamentous hemagglutinin N-terminal domain-containing protein [K15125]

This pathway is Pertussis - Pandoraea fibrosis.
KEGG pathway pfib05133
Class: Human Diseases > Infectious disease: bacterial
